Pathway: Valine, leucine and isoleucine biosynthesis - Actinomyces oris
KEGG pathway aos00290
Organism: Actinomyces oris (Prokaryotes > Bacteria > Actinomycetota > Actinomyces)
The steps and any description are KEGG's general ones. This genome's genes are matched to them by orthology.
Class: Metabolism > Amino acid metabolism

## Valine/isoleucine biosynthesis, pyruvate => valine / 2-oxobutanoate => isoleucine (module M00019, complete in this genome)
1. Pyruvate => (S)-2-Acetolactate. (S)-2-Acetolactate + CO2 <=> 2 Pyruvate (R00226, EC 2.2.1.6). Catalysed by acetolactate synthase I/II/III large subunit: AXE84_00900; acetolactate synthase I/III small subunit: AXE84_00895.
2. (S)-2-Acetolactate <=> 3-Hydroxy-3-methyl-2-oxobutanoic acid (R05071, EC 1.1.1.86). Catalysed by ketol-acid reductoisomerase: AXE84_00890.
3. 3-Hydroxy-3-methyl-2-oxobutanoic acid <=> (R)-2,3-Dihydroxy-3-methylbutanoate. (R)-2,3-Dihydroxy-3-methylbutanoate + NADP+ <=> 3-Hydroxy-3-methyl-2-oxobutanoic acid + NADPH + H+ (R04440, EC 1.1.1.86). Catalysed by ketol-acid reductoisomerase: AXE84_00890.
* Alternative to steps 2-3: (S)-2-Acetolactate => (R)-2,3-Dihydroxy-3-methylbutanoate. (R)-2,3-Dihydroxy-3-methylbutanoate + NADP+ <=> (S)-2-Acetolactate + NADPH + H+ (R04439, EC 1.1.1.86). Catalysed by ketol-acid reductoisomerase: AXE84_00890.
4. (R)-2,3-Dihydroxy-3-methylbutanoate => 3-Methyl-2-oxobutanoic acid. (R)-2,3-Dihydroxy-3-methylbutanoate <=> 3-Methyl-2-oxobutanoic acid + H2O (R04441, EC 4.2.1.9). Catalysed by dihydroxy-acid dehydratase: AXE84_06610.
5. 3-Methyl-2-oxobutanoic acid => L-Valine. L-Valine + 2-Oxoglutarate <=> 3-Methyl-2-oxobutanoic acid + L-Glutamate (R01214, EC 2.6.1.42). Catalysed by branched-chain amino acid aminotransferase: AXE84_00860.
6. New starting compound: 2-Oxobutanoate => (S)-2-Aceto-2-hydroxybutanoate. Pyruvate + 2-Oxobutanoate <=> (S)-2-Aceto-2-hydroxybutanoate + CO2 (R08648, EC 2.2.1.6). Catalysed by acetolactate synthase I/II/III large subunit: AXE84_00900; acetolactate synthase I/III small subunit: AXE84_00895.
7. (S)-2-Aceto-2-hydroxybutanoate <=> (R)-3-Hydroxy-3-methyl-2-oxopentanoate (R05069, EC 1.1.1.86). Catalysed by ketol-acid reductoisomerase: AXE84_00890.
8. (R)-3-Hydroxy-3-methyl-2-oxopentanoate <=> (R)-2,3-Dihydroxy-3-methylpentanoate. (R)-2,3-Dihydroxy-3-methylpentanoate + NADP+ <=> (R)-3-Hydroxy-3-methyl-2-oxopentanoate + NADPH + H+ (R05068, EC 1.1.1.86). Catalysed by ketol-acid reductoisomerase: AXE84_00890.
9. (R)-2,3-Dihydroxy-3-methylpentanoate => (S)-3-Methyl-2-oxopentanoic acid. (R)-2,3-Dihydroxy-3-methylpentanoate <=> (S)-3-Methyl-2-oxopentanoic acid + H2O (R05070, EC 4.2.1.9). Catalysed by dihydroxy-acid dehydratase: AXE84_06610.
10. (S)-3-Methyl-2-oxopentanoic acid => L-Isoleucine. L-Isoleucine + 2-Oxoglutarate <=> (S)-3-Methyl-2-oxopentanoic acid + L-Glutamate (R02199, EC 2.6.1.42). Catalysed by branched-chain amino acid aminotransferase: AXE84_00860.

## Leucine biosynthesis, 2-oxoisovalerate => 2-oxoisocaproate (module M00432, complete in this genome)
1. 3-Methyl-2-oxobutanoic acid + Acetyl-CoA => alpha-Isopropylmalate. alpha-Isopropylmalate + CoA <=> Acetyl-CoA + 3-Methyl-2-oxobutanoic acid + H2O (R01213, EC 2.3.3.13). Catalysed by 2-isopropylmalate synthase: AXE84_11965.
2. alpha-Isopropylmalate <=> (2R,3S)-3-Isopropylmalate. alpha-Isopropylmalate <=> 2-Isopropylmaleate + H2O (R03968, EC 4.2.1.33). Catalysed by 3-isopropylmalate/(R)-2-methylmalate dehydratase large subunit: AXE84_00240; 3-isopropylmalate/(R)-2-methylmalate dehydratase small subunit: AXE84_00235. Then: (2R,3S)-3-Isopropylmalate <=> 2-Isopropylmaleate + H2O (R04001, EC 4.2.1.33). Catalysed by 3-isopropylmalate/(R)-2-methylmalate dehydratase large subunit: AXE84_00240; 3-isopropylmalate/(R)-2-methylmalate dehydratase small subunit: AXE84_00235.
3. (2R,3S)-3-Isopropylmalate => 4-Methyl-2-oxopentanoate. (2R,3S)-3-Isopropylmalate + NAD+ <=> (2S)-2-Isopropyl-3-oxosuccinate + NADH + H+ (R04426, EC 1.1.1.85). Catalysed by 3-isopropylmalate dehydrogenase: AXE84_00875. Then: 4-Methyl-2-oxopentanoate + CO2 <=> (2S)-2-Isopropyl-3-oxosuccinate (R01652). Non-enzymatic.

## Isoleucine biosynthesis, pyruvate => 2-oxobutanoate (module M00535, partly present)
1. Pyruvate => (R)-2-Methylmalate. Reaction R07399. No gene is listed for this step.
2. (R)-2-Methylmalate => 2-Methylmaleate. (R)-2-Methylmalate <=> 2-Methylmaleate + H2O (R03896, EC 4.2.1.35). Catalysed by 3-isopropylmalate/(R)-2-methylmalate dehydratase large subunit: AXE84_00240; 3-isopropylmalate/(R)-2-methylmalate dehydratase small subunit: AXE84_00235.
3. 2-Methylmaleate => D-erythro-3-Methylmalate. 2-Methylmaleate + H2O <=> D-erythro-3-Methylmalate (R03898, EC 4.2.1.35). Catalysed by 3-isopropylmalate/(R)-2-methylmalate dehydratase large subunit: AXE84_00240; 3-isopropylmalate/(R)-2-methylmalate dehydratase small subunit: AXE84_00235.
4. D-erythro-3-Methylmalate => 2-Oxobutanoate. 2-Oxobutanoate + CO2 + NADH + H+ <=> D-erythro-3-Methylmalate + NAD+ (R00994, EC 1.1.1.85). Catalysed by 3-isopropylmalate dehydrogenase: AXE84_00875.

## Further reactions
* L-Threonine => 2-Oxobutanoate. L-Threonine <=> 2-Oxobutanoate + Ammonia (R00996, EC 4.3.1.19). Catalysed by threonine dehydratase: AXE84_06650, AXE84_06785.
* L-Leucine <=> 4-Methyl-2-oxopentanoate. L-Leucine + 2-Oxoglutarate <=> 4-Methyl-2-oxopentanoate + L-Glutamate (R01090, EC 2.6.1.42). Catalysed by branched-chain amino acid aminotransferase: AXE84_00860.

## Modules complete in this genome
* Valine/isoleucine biosynthesis, pyruvate => valine / 2-oxobutanoate => isoleucine (M00019)
* Isoleucine biosynthesis, threonine => 2-oxobutanoate => isoleucine (M00570)
* Leucine biosynthesis, 2-oxoisovalerate => 2-oxoisocaproate (M00432)
